One subsystem of KBase model GCF_001310255.1, a genome-scale metabolic model of Brevundimonas sp. DS20: 18 reactions and 11 genes.
The model file names no subsystems; reactions are grouped by the subsystem or pathway that their identifiers have in BiGG, VMH, KEGG or MetaCyc, so a group may be only a fragment of its pathway.

- H2O + Phosphoenolpyruvate + D-Arabinose5-phosphate → Phosphate + 3-Deoxy-D-manno-octulosonate8-phosphate in the cytosol. phosphoenolpyruvate:D-arabinose-5-phosphate C-(1-carboxyvinyl)transferase (phosphate-hydrolysing, 2-carboxy-2-oxoethyl-forming) (EC 2.5.1.55, 4.1.2.16), encoded by JL11_RS11500.
- H2O + 3-Deoxy-D-manno-octulosonate8-phosphate → Phosphate + KDO in the cytosol. 3-Deoxy-D-manno-octulosonate-8-phosphate 8-phosphohydrolase (EC 3.1.3.45), no gene assigned.
- CTP + KDO → PPi + H+ + CMP-KDO in the cytosol. CTP:3-deoxy-D-manno-octulosonate cytidylyltransferase (EC 2.7.7.38), encoded by JL11_RS00735.
- CMP-KDO + KDO-lipid IV(A) ⇌ CMP + H+ + kdo2-lipid iva in the cytosol. CMP-3-deoxy-D-manno-oct-2-ulosonate:(KDO)-lipid IVA 3-deoxy-D-manno-oct-2-ulosonate transferase (EC 2.4.99.13), encoded by JL11_RS14350.
- kdo2-lipid iva + Dodecanoyl-ACP → Lauroyl-KDO2-lipid IV(A) + ACP in the cytosol. Endotoxin Synthesis (lauroyl transferase) (EC 2.3.1.-, 2.3.1.241), encoded by JL11_RS06795.
- Lauroyl-KDO2-lipid IV(A) + Myristoyl-ACP → kdo2-lipid a + ACP in the cytosol. Endotoxin Synthesis (myristoyl transferase) (EC 2.3.1.-), no gene assigned.
- CMP-KDO + Lipid IV(A) ⇌ CMP + H+ + KDO-lipid IV(A) in the cytosol. CMP-3-deoxy-D-manno-oct-2-ulosonate:lipid IVA 3-deoxy-D-manno-oct-2-ulosonate transferase (EC 2.4.99.12), encoded by JL11_RS14350.
- UDP-N-acetylglucosamine + H+ + HMA → UDP-3-O-(beta-hydroxymyristoyl)-N-acetylglucosamine + ACP in the cytosol. (R)-3-Hydroxytetradecanoly-[acyl-carrier-protein]:UDP-N-acetyl-glucosamine 3-O-(3-hydroxytetradecanoyl)transferase (EC 2.3.1.129), encoded by JL11_RS10135.
- H2O + UDP-3-O-(beta-hydroxymyristoyl)-N-acetylglucosamine ⇌ Acetate + UDP-3-O-(beta-hydroxymyristoyl)-D-glucosamine in the cytosol. UDP-3-O-[(3R)-3-hydroxymyristoyl]-N-acetylglucosamine amidohydrolase (EC 3.5.1.108), encoded by JL11_RS15935.
- UDP-3-O-(beta-hydroxymyristoyl)-D-glucosamine + HMA → UDP-2,3-bis(3-hydroxytetradecanoyl)glucosamine + ACP in the cytosol. (3R)-3-hydroxymyristoyl-[acyl-carrier protein]:UDP-3-O-[(3R)-3-hydroxymyristoyl]-alpha-D-glucosamine N-acetyltransferase (EC 2.3.1.191), encoded by JL11_RS10125.
- UDP-2,3-bis(3-hydroxytetradecanoyl)glucosamine + Lipid X ⇌ UDP + Lipid A disaccharide in the cytosol. UDP-2,3-bis(3-hydroxytetradecanoyl)glucosamine:2,3-bis-(3-hydroxytetradecanoyl)-alpha-D-glucosaminyl-1-phosphate 2,3-bis(3-hydroxytetradecanoyl)-glucosaminyltransferase (EC 2.4.1.182), encoded by JL11_RS10145.
- ATP + Lipid A disaccharide ⇌ ADP + H+ + Lipid IV(A) in the cytosol. ATP:2,3,2',3'-tetrakis(3-hydroxytetradecanoyl)-D-glucosaminyl-beta-D-1,6-glucosaminyl-alpha-phosphate 4-O'-phosphotransferase (EC 2.7.1.130), encoded by JL11_RS14355.
- H2O + UDP-2,3-bis(3-hydroxytetradecanoyl)glucosamine → 2 H+ + UMP + Lipid X in the cytosol. UDP-2,3-bis[(3R)-3-hydroxymyristoyl]-alpha-D-glucosamine 2,3-bis[(3R)-3-hydroxymyristoyl]-beta-D-glucosaminyl 1-phosphate phosphohydrolase (EC 3.6.1.54), no gene assigned.
- Sedoheptulose7-phosphate → D-Glycero-D-manno-heptose7-phosphate in the cytosol. D-glycero-beta-D-manno-heptose-7-phosphate aldose-ketose-isomerase (EC 5.3.1.28), no gene assigned.
- ATP + D-Glycero-D-manno-heptose7-phosphate → ADP + H+ + D-Glycero-D-manno-heptose1-7-bisphosphate in the cytosol. ATP:D-glycero-beta-D-manno-heptose 7-phosphate 1-phosphotransferase (EC 2.7.1.167), no gene assigned.
- H2O + D-Glycero-D-manno-heptose1-7-bisphosphate → Phosphate + D-Glycero-D-manno-heptose1-phosphate in the cytosol. D-glycero-beta-D-manno-heptose 1,7-bisphosphate 7-phosphohydrolase (EC 3.1.3.82), encoded by JL11_RS03715.
- ATP + D-Glycero-D-manno-heptose1-phosphate → PPi + ADP-D-glycero-D-manno-heptose in the cytosol. ATP:D-glycero-beta-D-manno-heptose 1-phosphate adenylyltransferase (EC 2.7.7.70), no gene assigned.
- ADP-D-glycero-D-manno-heptose ⇌ ADP-L-glycero-D-manno-heptose in the cytosol. ADP-D-glycero-D-manno-heptose 6-epimerase (EC 5.1.3.20), encoded by JL11_RS11495.

Genes: JL11_RS14355, JL11_RS11500, JL11_RS03715, JL11_RS10145, JL11_RS10125, JL11_RS15935, JL11_RS00735, JL11_RS06795, JL11_RS14350, JL11_RS10135, JL11_RS11495

Subsystem: Lipopolysaccharide biosynthesis